# Protein homeostasis > ubiquitin-proteasome system > ubiquitin-fold protein conjugation > ubiquitin conjugation (ubiquitylation) > ubiquitin-ligase E3 activities > RING-domain E3 ligase activities > E3 ubiquitin ligase (PPRT)

Organism: Manihot esculenta
Source: MapMan bin assignment (MapMan store resource 540)

Genes assigned to this bin (4):
- LOC110615771 (uncharacterized LOC110615771)
- LOC110631043 (uncharacterized LOC110631043)
- LOC110617546 (uncharacterized LOC110617546)
- LOC110624734 (uncharacterized LOC110624734)

Identifier: 19.2.2.1.4.3.12
Parent bin: Protein homeostasis > ubiquitin-proteasome system > ubiquitin-fold protein conjugation > ubiquitin conjugation (ubiquitylation) > ubiquitin-ligase E3 activities > RING-domain E3 ligase activities
